NAD(+) biosynthesis in Mesoplasma coleopterae

Class: Cofactor biosynthesis. Proteins placed by automatic annotation (unreviewed entries).

Sub-pathway: nicotinate D-ribonucleotide from nicotinate
Step 1 of 1: nicotinate phosphoribosyltransferase (EC 6.3.4.21); nicotinate-nucleotide diphosphorylase (carboxylating) (EC 2.4.2.19). Genes: pncB (MCOLE_v1c06140, A0A2K8P688)
  5-phospho-alpha-D-ribose 1-diphosphate + nicotinate + ATP + H2O = nicotinate beta-D-ribonucleotide + ADP + phosphate + diphosphate [RHEA:36163]
  nicotinate beta-D-ribonucleotide + CO2 + diphosphate = quinolinate + 5-phospho-alpha-D-ribose 1-diphosphate + 2 H(+) [RHEA:12733]

Sub-pathway: deamido-NAD(+) from nicotinate D-ribonucleotide
Step 1 of 1: nicotinate-nucleotide adenylyltransferase (EC 2.7.7.18); bis(5'-nucleosyl)-tetraphosphatase (symmetrical) (EC 3.6.1.41). Genes: nadD (MCOLE_v1c03860, A0A2K8P439)
  nicotinate beta-D-ribonucleotide + ATP + H(+) = deamido-NAD(+) + diphosphate [RHEA:22860]
  P(1),P(4)-bis(5'-adenosyl) tetraphosphate + H2O = 2 ADP + 2 H(+) [RHEA:24252]

Sub-pathway: NAD(+) from deamido-NAD(+) (ammonia route)
Step 1 of 1: NAD(+) synthase (EC 6.3.1.5). Genes: nadE (MCOLE_v1c05440, A0A2K8P622)
  deamido-NAD(+) + NH4(+) + ATP = AMP + diphosphate + NAD(+) + H(+) [RHEA:21188]
